# Cytoskeleton organisation > microfilament network > myosin microfilament-based motor protein activities > myosin adaptor protein (MadA)

Organism: Digitaria exilis
Source: MapMan bin assignment (PLAZA 5.0)

Genes assigned to this bin (11):
Dexi3A01G0027550, Dexi3B01G0028570, Dexi3A01G0001060, Dexi3B01G0001170, Dexi8B01G0001010, Dexi1B01G0024820, Dexi8A01G0001060, Dexi1A01G0025910, Dexi3B01G0028580, Dexi3B01G0021290, Dexi3A01G0020760

Identifier: 20.2.4.4
Parent bin: Cytoskeleton organisation > microfilament network > myosin microfilament-based motor protein activities
